Organism: Petunia axillaris
Source: MapMan bin assignment (PLAZA 5.0)

Genes assigned to this bin (2):
- Peaxi162Scf00469g00034
- Peaxi162Scf00384g00211

MapMan bin: Phytohormone action > strigolactone > perception and signal transduction > signal transducer (MAX2)
Identifier: 11.9.2.2
Parent bin: Phytohormone action > strigolactone > perception and signal transduction
